Organism: Aquaspirillum LM1, genome GCF_002002905.1 (Betaproteobacteria); 9 of 12 orthologous groups of one pathway present.

- RlmE, 23S rRNA U2552 (ribose-2'-O)-methylase RlmE/FtsJ (COG0293; EC 2.1.1.166): BXU06_RS11280 (WP_077299595.1, 205 aa)
  uridine(2552) in 23S rRNA + S-adenosyl-L-methionine = 2'-O-methyluridine(2552) in 23S rRNA + S-adenosyl-L-homocysteine + H(+)
- RlmH, 23S rRNA pseudoU1915 N3-methylase RlmH (COG1576; EC 2.1.1.177): BXU06_RS16865 (WP_077302369.1, 156 aa)
  pseudouridine(1915) in 23S rRNA + S-adenosyl-L-methionine = N(3)-methylpseudouridine(1915) in 23S rRNA + S-adenosyl-L-homocysteine + H(+)
- RlmJ, 23S rRNA A2030 N6-methylase RlmJ (COG2961; EC 2.1.1.266): BXU06_RS07835 (WP_077298414.1, 280 aa)
  adenosine(2030) in 23S rRNA + S-adenosyl-L-methionine = N(6)-methyladenosine(2030) in 23S rRNA + S-adenosyl-L-homocysteine + H(+)
- RlmK, 23S rRNA G2069 N7-methylase RlmK or C1962 C5-methylase RlmI (COG1092; EC 2.1.1.264): BXU06_RS01425 (WP_077296170.1, 314 aa)
  guanosine(2069) in 23S rRNA + S-adenosyl-L-methionine = N(2)-methylguanosine(2069) in 23S rRNA + S-adenosyl-L-homocysteine + H(+)
- RlmL, 23S rRNA G2445 N2-methylase RlmL (COG0116; EC 2.1.1.173): BXU06_RS04545 (WP_077297238.1, 382 aa)
  guanosine(2445) in 23S rRNA + S-adenosyl-L-methionine = N(2)-methylguanosine(2445) in 23S rRNA + S-adenosyl-L-homocysteine + H(+)
- RlmM, 23S rRNA C2498 (ribose-2'-O)-methylase RlmM (COG2933; EC 2.1.1.186): BXU06_RS03430 (WP_077296845.1, 363 aa)
  cytidine(2498) in 23S rRNA + S-adenosyl-L-methionine = 2'-O-methylcytidine(2498) in 23S rRNA + S-adenosyl-L-homocysteine + H(+)
- RlmN, 23S rRNA A2503 and tRNA A37 adenine C2-methylase RlmN (COG0820; EC 2.1.1.192): BXU06_RS03565 (WP_077296897.1, 362 aa)
  (1) adenosine(2503) in 23S rRNA + 2 reduced [2Fe-2S]-[ferredoxin] + 2 S-adenosyl-L-methionine = 2-methyladenosine(2503) in 23S rRNA + 5'-deoxyadenosine + L-methionine + 2 oxidized [2Fe-2S]-[ferredoxin] + S-adenosyl-L-homocysteine. (2) adenosine(37) in tRNA + 2 reduced [2Fe-2S]-[ferredoxin] + 2 S-adenosyl-L-methionine = 2-methyladenosine(37) in tRNA + 5'-deoxyadenosine + L-methionine + 2 oxidized [2Fe-2S]-[ferredoxin] + S-adenosyl-L-homocysteine
- RlhA, 23S rRNA C2501 and tRNA U34 5'-hydroxylation protein RlhA/YrrN/YrrO (COG0826): BXU06_RS02485 (WP_077296508.1, 331 aa), BXU06_RS02490 (WP_216352527.1, 296 aa), BXU06_RS10215 (WP_077299227.1, 450 aa), BXU06_RS14975 (WP_077301363.1, 654 aa)
- RluA, 23S rRNA- or tRNA-specific pseudouridine synthase RluA (COG0564; EC 5.4.99.28;EC 5.4.99.29): BXU06_RS04895 (WP_077297371.1, 354 aa), BXU06_RS04965 (WP_077297391.1, 241 aa), BXU06_RS07365 (WP_077298251.1, 252 aa), BXU06_RS10380 (WP_077299282.1, 311 aa)
  uridine(32) in tRNA = pseudouridine(32) in tRNA; uridine(746) in 23S rRNA = pseudouridine(746) in 23S rRNA
Not found in this genome: RlmF (COG3129), MrnC (COG1939), YhaM (COG3481)

Pathway or system: 23S rRNA modification.
